Polypeptide chain elongation in Halalkalibacter hemicellulosilyticusJCM 9152

Class: Protein biosynthesis. Proteins placed by automatic annotation (unreviewed entries).

Other members. Genes: efp (JCM9152_3359, W4QKJ2)
